Pathway: Cell adhesion molecules - Pelodiscus sinensis (Chinese soft-shelled turtle)
KEGG pathway pss04514
Organism: Pelodiscus sinensis (Chinese soft-shelled turtle) (Eukaryotes > Animals > Reptiles > Testudines)
The steps and any description are KEGG's general ones. This genome's genes are matched to them by orthology.
Class: Environmental Information Processing > Signaling molecules and interaction

Cell adhesion molecules (CAMs) are (glyco)proteins expressed on the cell surface and play a critical role in a wide array of biologic processes that include hemostasis, the immune response, inflammation, embryogenesis, and development of neuronal tissue. There are four main groups: the integrin family, the immunoglobulin superfamily, selectins, and cadherins. Membrane proteins that mediate immune cell–cell interactions fall into different categories, namely those involved in antigen recognition, costimulation and cellular adhesion. Furthermore cell-cell adhesions are important for brain morphology and highly coordinated brain functions such as memory and learning. During early development of the nervous system, neurons elongate their axons towards their targets and establish and maintain synapses through formation of cell-cell adhesions. Cell-cell adhesions also underpin axon-axon contacts and link neurons with supporting schwann cells and oligodendrocytes.

## Interactions and regulation (reference wiring, genes placed by orthology)
- Key: -> activation, -| inhibition, => induced expression, =| repressed expression, --- binding, -+- dissociation, ..> indirect effect, -/- lost interaction, ... state change.
- CLDN7 group (CLDN7, CLDN16, CLDN22, CLDN1, CLDN19, CLDN12, CLDN18, CLDN23, CLDN14, CLDN2, CLDN20, CLDN11, CLDN25, CLDN10, CLDN5, 102448096 [CLDN], 102448260 [CLDN], 102448492 [CLDN], 102450833 [CLDN], 102454132 [CLDN], 102454797 [CLDN], 102455494 [CLDN], 102458879 [CLDN], 102460547 [CLDN], 112546933 [CLDN], 142819416 [CLDN], 142823143 [CLDN]) --- CLDN7 group
- OCLN/142819002 [OCLN] --- OCLN/142819002 [OCLN]
- F11R --- F11R; the complex of ITGB2 + ITGAL
- the complex of ITGB2 + ITGAL -> 102449607 [ICAM1]
- NECTIN3/102463169 [NECTIN3] --- NECTIN1
- 102452898 [CD80] -> CTLA4; 102456103 [PDL1]
- ICOSLG -> ICOS; CTLA4
- VSIR -> IGSF11/102452457 [IGSF11]
- 102456103 [PDL1] -> 102452898 [CD80]
- 102446295 [MHC1]/102446305 [MHC1]/102452322 [MHC1] -> CD8A/CD8B
- 102449607 [ICAM1] -> the complex of ITGB2 + ITGAL
- F11R --- JAM2; JAM3
- JAM3 --- JAM2; JAM3
- JAM2 --- JAM2; JAM3
- 102452929 [ESAM] --- 102452929 [ESAM]
- CDH5 --- CDH5
- JAM3 --- ITGB2
- ITGB2 -> 102449607 [ICAM1]
- CDH2 -> CDH2
- NCAM1/NCAM2 --- NCAM1/NCAM2
- CADM1 --- CADM1
- NEGR1 --- NEGR1
- NFASC --- the complex of CNTNAP1 + CNTN1
- CNTN2 --- the complex of CNTNAP2 + CNTN2
- NECTIN1 -> NECTIN1
- 102455385 [CDH1]/102455630 [CDH1]/102455872 [CDH1] -> 102455385 [CDH1]/102455630 [CDH1]/102455872 [CDH1]
- 102453680 [MHC2]/102458068 [MHC2] -> CD4
- 102456103 [PDL1] -> 102445197 [PDCD1]
- PECAM1 --- PECAM1
- CD99L2/CD99 --- CD99L2/CD99
- the complex of ITGA9 + ITGB1 -> VCAM1
- VCAM1 --- the complex of ITGB7 + ITGA4
- JAM2 --- the complex of ITGB1 + ITGA4
- the complex of ITGB1 + ITGA4 -> VCAM1
- LRRC4C -> NTNG1
- LRRC4 -> NTNG2
- MPZ --- MPZ
- MAG --- MAG
- 102455385 [CDH1]/102455630 [CDH1]/102455872 [CDH1] --- 102455385 [CDH1]/102455630 [CDH1]/102455872 [CDH1]
- CDH2 --- CDH2
- ALCAM --- CD6
- JAM3 --- ITGB2
- 102462153 [SELP] --- SELPLG
- SELPLG -> 102462153 [SELP]
- NRXN1/NRXN3 -> NLGN4X group (NLGN4X, NLGN3, NLGN1, NLGN2)
- PTPRS --- SLITRK1 group (SLITRK1, SLITRK2, SLITRK5, SLITRK6)
- PTPRD --- SLITRK3
- the complex of ITGB2 + ITGAL -> CD226; 102449607 [ICAM1]
- 102449607 [ICAM1] -> the complex of ITGB2 + ITGAL
- 102449607 [ICAM1] --- the complex of ITGB2 + ITGAL
- PECAM1 -> PECAM1
- CNTN1 -> NRCAM
- NCAM1/NCAM2 -> NCAM1/NCAM2
- CADM3 --- CADM3
- PTPRM --- PTPRM
- NFASC --- the complex of CNTNAP1 + CNTN1
- PTPRC --- CD22/102450280 [CD22]
- 102449607 [ICAM1] --- the complex of ITGB2 + ITGAL
- CNTN2 --- CNTN2
- CNTN2 --- the complex of CNTNAP2 + CNTN2
- CDH4 -> CDH4

## Genes
- CD40LG (102447555): tumor necrosis factor ligand superfamily member 5 [K03161]
- 102452898: CD80 antigen [K05412]
- 102455385: cadherin-1-like [K05689]
- 102455630: LOW QUALITY PROTEIN: B-cadherin-like [K05689]
- 102455872: cadherin-1 [K05689]
- PTPRM (102443744): receptor-type tyrosine-protein phosphatase mu [K05693; EC 3.1.3.48]
- ITGAL (102448841): integrin alpha-L [K05718]
- ITGB1 (102452555): integrin beta-1 isoform X2 [K05719]
- NECTIN1 (102452120): poliovirus receptor-related protein 1 [K06081]
- CLDN7 (102444951): claudin-7 [K06087]
- CLDN16 (102446021): claudin-16 [K06087]
- CLDN22 (102446947): claudin-22 [K06087]
- CLDN1 (102446974): claudin-1 [K06087]
- 102448096: claudin-19-like isoform X1 [K06087]
- CLDN19 (102448147): claudin-19 [K06087]
- 102448260: claudin-8-like [K06087]
- 102448492: claudin-8-like [K06087]
- CLDN12 (102448692): claudin-12 [K06087]
- CLDN18 (102450817): claudin-18 isoform X1 [K06087]
- 102450833: claudin-16-like [K06087]
- CLDN23 (102451511): claudin-23 [K06087]
- CLDN14 (102453515): claudin-14 [K06087]
- 102454132: claudin-34 [K06087]
- 102454797: claudin-3 [K06087]
- CLDN2 (102455026): LOW QUALITY PROTEIN: claudin-2 [K06087]
- 102455494: LOW QUALITY PROTEIN: claudin-4-like [K06087]
- 102458879: claudin-9 [K06087]
- CLDN20 (102458888): LOW QUALITY PROTEIN: claudin-20 [K06087]
- CLDN11 (102458916): claudin-11 [K06087]
- 102460547: claudin-9-like [K06087]
- CLDN25 (102462467): claudin-22 [K06087]
- CLDN10 (102463168): claudin-10 isoform X1 [K06087]
- 112546933: claudin-4-like [K06087]
- CLDN5 (142818487): claudin-5 [K06087]
- 142819416: claudin-16-like [K06087]
- 142823143: claudin-34-like [K06087]
- OCLN (102445570): occludin [K06088]
- 142819002: occludin [K06088]
- F11R (102452712): junctional adhesion molecule 1 [K06089]
- SDC1 (102460002): syndecan-1 [K06257]
- CD2 (102451665): T-cell surface antigen CD2 [K06449]
- CD4 (102461725): T-cell surface glycoprotein CD4 [K06454]
- CD6 (106732305): T-cell surface glycoprotein CD6 [K06456]
- CD8A (102461111): T-cell surface glycoprotein CD8 alpha chain [K06458]
- CD8B (102449968): T-cell surface glycoprotein CD8 beta chain [K06459]
- ITGB2 (102455278): integrin beta-2 [K06464]
- 102450280: CD22 antigen [K06467]
- CD22 (102451215): CD22 antigen [K06467]
- PECAM1 (102444462): platelet/endothelial cell adhesion molecule [K06471]
- CD34 (102451953): CD34 antigen [K06474]
- PTPRC (102450126): receptor-type tyrosine-protein phosphatase C isoform X1 [K06478; EC 3.1.3.48]
- ITGA4 (102452735): integrin alpha-4 [K06483]
- ITGA6 (102463367): integrin alpha-6 isoform X1 [K06485]
- ITGAV (102458254): integrin alpha-V [K06487]
- 102449607: intercellular adhesion molecule 5-like [K06490]
- NCAM1 (102444165): neural cell adhesion molecule 1 isoform X2 [K06491]
- NCAM2 (102445980): neural cell adhesion molecule 2 isoform X2 [K06491]
- 102462153: selectin, platelet [K06496]
- CD99L2 (102445546): CD99 antigen [K06520]
- CD99 (102456505): CD99 antigen [K06520]
- VCAM1 (102463382): vascular cell adhesion molecule 1 [K06527]
- CDH5 (102452586): cadherin 5, type 2, VE-cadherin [K06533]
- CTLA4 (102460241): cytotoxic T-lymphocyte-associated protein 4 [K06538]
- SELPLG (102456329): selectin P ligand [K06544]
- ALCAM (102454280): activated leukocyte cell adhesion molecule [K06547]
- SIGLEC1 (102448494): sialoadhesin [K06548]
- CD226 (102451342): CD226 antigen [K06567]
- ITGA8 (102455225): integrin alpha 8 [K06584]
- ITGA9 (102445814): integrin alpha 9 [K06585]
- ITGB7 (102459674): integrin beta-7 [K06590]
- ITGB8 (102448463): integrin beta-8 isoform X2 [K06591]
- NECTIN3 (102446576): poliovirus receptor-related protein 3 [K06592]
- 102463169: poliovirus receptor-related protein 3 [K06592]
- ICOSLG (102456930): inducible T-cell co-stimulator ligand [K06710]
- ICOS (102459758): inducible T-cell co-stimulator [K06713]
- JAM2 (102445337): junctional adhesion molecule 2 [K06735]
- CDH2 (102446135): cadherin-2 isoform X2 [K06736]
- 102445197: programmed cell death protein 1 [K06744]
- 102456103: programmed cell death 1 ligand 1 [K06745]
- 102446295: class I histocompatibility antigen, F10 alpha chain [K06751]
- 102446305: LOW QUALITY PROTEIN: class I histocompatibility antigen, F10 alpha chain-like [K06751]
- 102452322: class I histocompatibility antigen, F10 alpha chain-like [K06751]
- 102453680: HLA class II histocompatibility antigen, DR alpha chain-like [K06752]
- 102458068: rano class II histocompatibility antigen, A beta chain-like isoform X1 [K06752]
- NRCAM (102448806): neuronal cell adhesion molecule [K06756]
- NFASC (102460710): neurofascin [K06757]
- CNTN1 (102448563): contactin 1 [K06759]
- CNTN2 (102449152): contactin 2 [K06760]
- NEO1 (102444918): neogenin [K06766]
- MPZ (102446499): myelin protein zero [K06770]
- MAG (102450513): myelin associated glycoprotein [K06771]
- NEGR1 (102449591): neuronal growth regulator 1 [K06775]
- PTPRD (102451492): receptor-type tyrosine-protein phosphatase delta [K06777; EC 3.1.3.48]
- PTPRS (102458711): LOW QUALITY PROTEIN: receptor-type tyrosine-protein phosphatase S [K06778; EC 3.1.3.48]
- CADM3 (102444654): cell adhesion molecule 3 [K06780]
- CADM1 (102451345): cell adhesion molecule 1 [K06781]
- JAM3 (102450748): junctional adhesion molecule 3 [K06785]
- JAM3 (142824443): junctional adhesion molecule 3 [K06785]
- 102452929: endothelial cell adhesion molecule [K06787]
- CXADR (102454367): coxsackievirus and adenovirus receptor [K06788]
- 102452457: immunoglobulin superfamily, member 11 [K06791]
- IGSF11 (102452858): immunoglobulin superfamily, member 11 [K06791]
- VCAN (102460195): versican core protein [K06793]
- CDH4 (102457887): cadherin 4, type 1, R-cadherin [K06797]
- GLG1 (102454111): Golgi apparatus protein 1 [K06816]
- NRXN1 (102447421): neurexin-1 isoform X7 [K07377]
- NRXN3 (102449503): neurexin 3 isoform X2 [K07377]
- NLGN4X (102452352): neuroligin-4, X-linked isoform X1 [K07378]
- NLGN3 (102455828): LOW QUALITY PROTEIN: neuroligin-3 [K07378]
- NLGN1 (102457430): neuroligin-1 [K07378]
- NLGN2 (102462547): neuroligin-2 isoform X1 [K07378]
- NLGN1 (102462789): neuroligin-1-like isoform X2 [K07378]
- CNTNAP1 (102459483): contactin associated protein 1 [K07379]
- CNTNAP2 (102453071): contactin associated protein-like 2 [K07380]
- NTNG1 (102459387): netrin-G1 [K07522]
- LRRC4C (102444458): netrin-G1 ligand [K07523]
- SDC4 (102445233): syndecan 4 [K16338]
- LRRC4 (102461608): netrin-G2 ligand [K16351]
- NTNG2 (102449650): netrin-G2 [K16359]
- LRRC4B (102452512): netrin-G3 ligand [K16360]
- VSIR (102445156): V-type immunoglobulin domain-containing suppressor of T-cell activation [K23268]
- SLITRK1 (102447061): SLIT and NTRK-like protein 1 [K25832]
- SLITRK2 (102447399): SLIT and NTRK-like protein 2 [K25833]
- SLITRK3 (102452140): SLIT and NTRK-like protein 3 [K25834]
- SLITRK5 (102446212): SLIT and NTRK-like protein 5 [K25836]
- SLITRK6 (102445809): SLIT and NTRK-like protein 6 [K25837]
